# Lipopolysaccharide biosynthesis - Moraxella haemolytica
KEGG pathway mhac00540
Organism: Moraxella haemolytica (Prokaryotes > Bacteria > other Gammaproteobacteria > Moraxella)
Genes are placed on KEGG's reference pathway by orthology. The organism may not use every step.
Class: Metabolism > Glycan biosynthesis and metabolism

Lipopolysaccharide (LPS) is the major component of the outer membrane of Gram-negative bacteria consisting of three domains: a hydrophobic anchor called lipid A, a non-repeating core oligosaccharide (OS) and a repetitive glycan polymer called O-antigen or O-polysaccharide (O-PS). The enzymes for the biosynthesis of lipid A are well conserved among Gram-negative bacterial species. The core OS connecting lipid A with O-antigen is divided into inner and outer parts. Five core types, K-12 and R1-R4, are identified in Escherichia coli, with the common inner part composed of Kdo (ketodeoxyoctulosonic acid) and Hep (heptose) residues and the outer part made of various sugar residues. O-antigen is the most variable part used for serotyping of pathogenic Escherichia coli, where about 170 types are known. All three domains are involved in toxicity, pathogenicity, antimicrobial resistance and other activities.

KDO2-lipid A biosynthesis, Raetz pathway, LpxL-LpxM type (module M00060, partly present):
(1) UDP-N-acetyl-alpha-D-glucosamine => UDP-3-O-(3-hydroxytetradecanoyl)-N-acetylglucosamine. (3R)-3-Hydroxytetradecanoyl-[acyl-carrier protein] + UDP-N-acetyl-alpha-D-glucosamine <=> Acyl-carrier protein + UDP-3-O-(3-hydroxytetradecanoyl)-N-acetylglucosamine (R04567, EC 2.3.1.129). Catalysed by UDP-N-acetylglucosamine acyltransferase: lpxA (LU276_05505).
(2) UDP-3-O-(3-hydroxytetradecanoyl)-N-acetylglucosamine => UDP-3-O-(3-hydroxytetradecanoyl)-D-glucosamine. UDP-3-O-(3-hydroxytetradecanoyl)-N-acetylglucosamine + H2O <=> UDP-3-O-(3-hydroxytetradecanoyl)-D-glucosamine + Acetate (R04587, EC 3.5.1.108). Catalysed by UDP-3-O-[3-hydroxymyristoyl] N-acetylglucosamine deacetylase: lpxC (LU276_02105).
(3) UDP-3-O-(3-hydroxytetradecanoyl)-D-glucosamine => UDP-2,3-bis(3-hydroxytetradecanoyl)glucosamine. UDP-3-O-(3-hydroxytetradecanoyl)-D-glucosamine + (3R)-3-Hydroxytetradecanoyl-[acyl-carrier protein] <=> UDP-2,3-bis(3-hydroxytetradecanoyl)glucosamine + Acyl-carrier protein (R04550, EC 2.3.1.191). Catalysed by UDP-3-O-[3-hydroxymyristoyl] glucosamine N-acyltransferase: lpxD (LU276_05515).
(4) UDP-2,3-bis(3-hydroxytetradecanoyl)glucosamine => Lipid X. UDP-2,3-bis(3-hydroxytetradecanoyl)glucosamine + H2O <=> UMP + Lipid X (R04549, EC 3.6.1.54). Catalysed by UDP-2,3-diacylglucosamine hydrolase: LU276_03065.
(5) UDP-2,3-bis(3-hydroxytetradecanoyl)glucosamine + Lipid X => Lipid A disaccharide. UDP-2,3-bis(3-hydroxytetradecanoyl)glucosamine + Lipid X <=> UDP + Lipid A disaccharide (R04606, EC 2.4.1.182). Catalysed by lipid-A-disaccharide synthase: lpxB (LU276_06020).
(6) Lipid A disaccharide => 2,3,2'3'-Tetrakis(3-hydroxytetradecanoyl)-D-glucosaminyl-1,6-beta-D-glucosamine 1,4'-bisphosphate. ATP + Lipid A disaccharide <=> ADP + 2,3,2'3'-Tetrakis(3-hydroxytetradecanoyl)-D-glucosaminyl-1,6-beta-D-glucosamine 1,4'-bisphosphate (R04657, EC 2.7.1.130). Catalysed by tetraacyldisaccharide 4'-kinase: lpxK (LU276_05860).
(7) 2,3,2'3'-Tetrakis(3-hydroxytetradecanoyl)-D-glucosaminyl-1,6-beta-D-glucosamine 1,4'-bisphosphate => 3-Deoxy-D-manno-octulosonyl-lipid IV(A). 2,3,2'3'-Tetrakis(3-hydroxytetradecanoyl)-D-glucosaminyl-1,6-beta-D-glucosamine 1,4'-bisphosphate + CMP-3-deoxy-D-manno-octulosonate <=> 3-Deoxy-D-manno-octulosonyl-lipid IV(A) + CMP (R04658, EC 2.4.99.12). Catalysed by 3-deoxy-D-manno-octulosonic-acid transferase: LU276_07250.
(8) 3-Deoxy-D-manno-octulosonyl-lipid IV(A) => KDO2-lipid IVA. 3-Deoxy-D-manno-octulosonyl-lipid IV(A) + CMP-3-deoxy-D-manno-octulosonate <=> KDO2-lipid IVA + CMP (R05074, EC 2.4.99.13). Catalysed by 3-deoxy-D-manno-octulosonic-acid transferase: LU276_07250.
(9) KDO2-lipid IVA => Lauroyl-KDO2-lipid IV(A). Dodecanoyl-[acyl-carrier protein] + KDO2-lipid IVA <=> Lauroyl-KDO2-lipid IV(A) + Acyl-carrier protein (R05146, EC 2.3.1.241). Catalysed by Kdo2-lipid IVA lauroyltransferase/acyltransferase: LU276_04950.
(10) Lauroyl-KDO2-lipid IV(A) => KDO2-lipid A. Reaction R05075. No gene is listed for this step.

Further reactions:
  D-Arabinose 5-phosphate => 3-Deoxy-D-manno-octulosonate 8-phosphate. 3-Deoxy-D-manno-octulosonate 8-phosphate + Orthophosphate <=> Phosphoenolpyruvate + D-Arabinose 5-phosphate + H2O (R03254, EC 2.5.1.55). Catalysed by 2-dehydro-3-deoxyphosphooctonate aldolase (KDO 8-P synthase): kdsA (LU276_06895).
  3-Deoxy-D-manno-octulosonate 8-phosphate => 3-Deoxy-D-manno-octulosonate. 3-Deoxy-D-manno-octulosonate 8-phosphate + H2O <=> 3-Deoxy-D-manno-octulosonate + Orthophosphate (R03350, EC 3.1.3.45). Catalysed by 3-deoxy-D-manno-octulosonate 8-phosphate phosphatase (KDO 8-P phosphatase): LU276_05425.
  3-Deoxy-D-manno-octulosonate => CMP-3-deoxy-D-manno-octulosonate. CTP + 3-Deoxy-D-manno-octulosonate <=> Diphosphate + CMP-3-deoxy-D-manno-octulosonate (R03351, EC 2.7.7.38). Catalysed by 3-deoxy-manno-octulosonate cytidylyltransferase (CMP-KDO synthetase): kdsB (LU276_05855).
  Octadecanoyl-[acyl-carrier protein] + H. pylori KDO2-lipid IVA <=> Stearoyl-KDO2-lipid IVA + Acyl-carrier protein (R12193, EC 2.3.1.-). Catalysed by Kdo2-lipid IVA lauroyltransferase/acyltransferase: LU276_04950.
  D-Arabinose 5-phosphate <=> D-Ribulose 5-phosphate (R01530, EC 5.3.1.13). Catalysed by arabinose-5-phosphate isomerase: LU276_05430.
  3-Deoxy-D-manno-octulosonyl-lipid IV(A) + CMP-3-deoxy-D-manno-octulosonate <=> Di[3-deoxy-D-manno-octulosonyl]-lipid IV(A) + CMP (R06285, EC 2.4.99.13). Catalysed by 3-deoxy-D-manno-octulosonic-acid transferase: LU276_07250.

Other genes on the map:
  LU276_04465: lipid
